Thiamine diphosphate biosynthesis in Pectinatus brassicae

Class: Cofactor biosynthesis. Proteins placed by automatic annotation (unreviewed entries).

Sub-pathway: 4-methyl-5-(2-phosphoethyl)-thiazole from 5-(2-hydroxyethyl)-4-methylthiazole
Step 1 of 1: hydroxyethylthiazole kinase (EC 2.7.1.50). Genes: thiM (HNR32_002378, A0A840UJP7)
  5-(2-hydroxyethyl)-4-methylthiazole + ATP = 4-methyl-5-(2-phosphooxyethyl)-thiazole + ADP + H(+) [RHEA:24212]

Sub-pathway: thiamine phosphate from 4-amino-2-methyl-5-diphosphomethylpyrimidine and 4-methyl-5-(2-phosphoethyl)-thiazole
Step 1 of 1: thiamine phosphate synthase (EC 2.5.1.3). Genes: thiE (HNR32_000229, A0A840URD9)
  2-[(2R,5Z)-2-carboxy-4-methylthiazol-5(2H)-ylidene]ethyl phosphate + 4-amino-2-methyl-5-(diphosphooxymethyl)pyrimidine + 2 H(+) = thiamine phosphate + CO2 + diphosphate [RHEA:47844]
  4-methyl-5-(2-phosphooxyethyl)-thiazole + 4-amino-2-methyl-5-(diphosphooxymethyl)pyrimidine + H(+) = thiamine phosphate + diphosphate [RHEA:22328]
  2-(2-carboxy-4-methylthiazol-5-yl)ethyl phosphate + 4-amino-2-methyl-5-(diphosphooxymethyl)pyrimidine + 2 H(+) = thiamine phosphate + CO2 + diphosphate [RHEA:47848]

Not placed at a step:
Member: phosphomethylpyrimidine synthase (EC 4.1.99.17). Genes: thiC (HNR32_000874, A0A840UHT1)
  5-amino-1-(5-phospho-beta-D-ribosyl)imidazole + S-adenosyl-L-methionine = 4-amino-2-methyl-5-(phosphooxymethyl)pyrimidine + CO + 5'-deoxyadenosine + formate + L-methionine + 3 H(+) [RHEA:24840]
Member: thiazole synthase (EC 2.8.1.10). Genes: thiG (HNR32_000231, A0A840UHU2)
  [ThiS sulfur-carrier protein]-C-terminal-Gly-aminoethanethioate + 2-iminoacetate + 1-deoxy-D-xylulose 5-phosphate = [ThiS sulfur-carrier protein]-C-terminal Gly-Gly + 2-[(2R,5Z)-2-carboxy-4-methylthiazol-5(2H)-ylidene]ethyl phosphate + 2 H2O + H(+) [RHEA:26297]
